AGORA2 Bacteroides faecis ERR1022362: Glycerophospholipid metabolism
Organism: Bacteroides faecis ERR1022362
113 reactions and 16 genes.

- 1-acyl-sn-glycerol 3-phosphate(2-) + Dodecanoyl-ACP (n-C12:0ACP) => acyl carrier protein + 1,2-didodecanoyl-sn-glycerol 3-phosphate in the cytosol. 1-tetradecanoyl-sn-glycerol 3-phosphate O-acyltransferase (n-C12:0) (EC 2.3.1.51), encoded by ERR1022362.contigs.RAST.CDS.4157.
- 2-methylbutanoyl-CoA(4-) + acyl carrier protein <=> 2-methylbutanoyl-ACP,2-methylbutyryl-ACP + CoA in the cytosol. 2-methylbutanoyl-CoA[acyl-carrier-protein] transferase (EC 2.3.1.180), encoded by ERR1022362.contigs.RAST.CDS.927.
- 14-methyl-hexa-decanoyl-ACP + CoA <=> acyl carrier protein + fa12coa,Anteiso-C17:0 CoA Anteisoheptadecanoyl-CoA in the cytosol. 14-methyl-hexa-decanoyl-ACP[acyl-carrier-protein] transferase (EC 2.3.1.180), encoded by ERR1022362.contigs.RAST.CDS.927.
- 12-methyl-tetra-decanoyl-ACP + CoA <=> acyl carrier protein + fa4coa,Anteiso-C15:0 CoA Anteisopentadecanoyl-CoA in the cytosol. 12-methyl-tetra-decanoyl-ACP[acyl-carrier-protein] transferase (EC 2.3.1.180), encoded by ERR1022362.contigs.RAST.CDS.927.
- acyl carrier protein + isobutyryl-CoA(4-) <=> 2-methylpropionyl-ACP,isobutyryl-ACP + CoA in the cytosol. 2-methylpropionyl-CoA[acyl-carrier-protein] transferase (EC 2.3.1.180), encoded by ERR1022362.contigs.RAST.CDS.927.
- 14-methyl-pentadecanoyl-ACP + CoA <=> acyl carrier protein + fa6coa,Iso-C16:0 CoA Isohexadecanoyl-CoA in the cytosol. 14-methyl-pentadecanoyl-ACP[acyl-carrier-protein] transferase (EC 2.3.1.180), encoded by ERR1022362.contigs.RAST.CDS.927.
- 15-methyl-hexa-decanoyl-ACP + CoA <=> acyl carrier protein + fa11coa, Iso-C17:0 CoA Isoheptadecanoyl-CoA in the cytosol. 15-methyl-hexa-decanoyl-ACP[acyl-carrier-protein] transferase (EC 2.3.1.180), encoded by ERR1022362.contigs.RAST.CDS.927.
- 13-methyl-tetra-decanoyl-ACP + CoA <=> acyl carrier protein + fa3coa,Iso-C15:0 CoA Isopentadecanoyl-CoA in the cytosol. 13-methyl-tetra-decanoyl-ACP[acyl-carrier-protein] transferase (EC 2.3.1.180), encoded by ERR1022362.contigs.RAST.CDS.927.
- 12-methyl-tridecanoyl-ACP + CoA <=> acyl carrier protein + fa1coa,Iso-C14:0 CoA Isotetradecanoyl-CoA in the cytosol. 12-methyl-tridecanoyl-ACP[acyl-carrier-protein] transferase (EC 2.3.1.180), encoded by ERR1022362.contigs.RAST.CDS.927.
- acyl carrier protein + Isovaleryl-CoA <=> 3-methylbutanoyl-ACP,isovaleryl-ACP + CoA in the cytosol. 3-methylbutanoyl-CoA[acyl-carrier-protein] transferase (EC 2.3.1.180), encoded by ERR1022362.contigs.RAST.CDS.927.
- CoA + Palmitoyl-ACP (n-C16:0ACP) <=> acyl carrier protein + Palmitoyl-CoA (n-C16:0CoA) in the cytosol. hexadecanoyl-ACP[acyl-carrier-protein] transferase (EC 2.3.1.180), encoded by ERR1022362.contigs.RAST.CDS.927.
- CoA + Octadecanoyl-ACP (n-C18:0ACP) <=> acyl carrier protein + Stearoyl-CoA (n-C18:0CoA) in the cytosol. stearyl-ACP[acyl-carrier-protein] transferase (EC 2.3.1.180), encoded by ERR1022362.contigs.RAST.CDS.927.
- CoA + Myristoyl-ACP (n-C14:0ACP) <=> acyl carrier protein + Tetradecanoyl-CoA (n-C14:0CoA) in the cytosol. tetradecanoyl-ACP[acyl-carrier-protein] transferase (EC 2.3.1.180), encoded by ERR1022362.contigs.RAST.CDS.927.
- 1-tetradecanoyl-sn-glycerol 3-phosphate + Tetradecanoyl-CoA (n-C14:0CoA) => CoA + 1,2-ditetradecanoyl-sn-glycerol 3-phosphate in the cytosol. myristoyl-1-acylglycerol-3-phosphate O-acyltransferase (EC 2.3.1.51), encoded by ERR1022362.contigs.RAST.CDS.4157.
- CTP + H+ + 1,2-ditetradecanoyl-sn-glycerol 3-phosphate => CDP-1,2-ditetradecanoylglycerol + Diphosphate in the cytosol. CDP-diacylglycerol synthetase (n-C14:0) (EC 2.7.7.41), encoded by ERR1022362.contigs.RAST.CDS.4632.
- CDP-1,2-ditetradecanoylglycerol + Glycerol 3-phosphate => CMP + H+ + Phosphatidylglycerophosphate (ditetradecanoyl, n-C14:0) in the cytosol. Phosphatidylglycerol synthase (n-C14:0) (EC 2.7.8.5), encoded by ERR1022362.contigs.RAST.CDS.1519.
- H2O + Phosphatidylglycerophosphate (ditetradecanoyl, n-C14:0) => Phosphatidylglycerol (ditetradecanoyl, n-C14:0) + phosphate in the cytosol. phosphatidylglycerol phosphate phosphatase (n-C14:0) (EC 3.1.3.27), encoded by ERR1022362.contigs.RAST.CDS.1517.
- 2 Phosphatidylglycerol (ditetradecanoyl, n-C14:0) <=> cardiolipin (tetratetradecanoyl, n-C14:0) + Glycerol in the cytosol. myristoyl-cardiolipin synthase (EC 2.7.8.-), encoded by ERR1022362.contigs.RAST.CDS.4603 or ERR1022362.contigs.RAST.CDS.3474.
- 2 Phosphatidylglycerol (dihexadecanoyl, n-C16:0) <=> cardiolipin (tetrahexadecanoyl, n-C16:0) + Glycerol in the cytosol. palmitoyl-cardiolipin synthase (EC 2.7.8.-), encoded by ERR1022362.contigs.RAST.CDS.4603 or ERR1022362.contigs.RAST.CDS.3474.
- 2 Phosphatidylglycerol (dioctadecanoyl, n-C18:0) <=> cardiolipin (tetraoctadecanoyl, n-C18:0) + Glycerol in the cytosol. stearoyl-cardiolipin synthase (EC 2.7.8.-), encoded by ERR1022362.contigs.RAST.CDS.3474 or ERR1022362.contigs.RAST.CDS.4603.
- 2 Phosphatidylglycerol (12-methyl-tetradecanoyl, anteiso-C15) <=> cardiolipin (12-methyl-tetradecanoyl, anteiso-C15) + Glycerol in the cytosol. anteisopentadecanoyl-cardiolipin synthase (EC 2.7.8.-), encoded by ERR1022362.contigs.RAST.CDS.3474 or ERR1022362.contigs.RAST.CDS.4603.
- 2 Phosphatidylglycerol (14-methyl-hexadecanoyl, anteiso-C17) <=> cardiolipin (14-methyl-hexadecanoyl, anteiso-C17) + Glycerol in the cytosol. anteisoheptadecanoyl-cardiolipin synthase (EC 2.7.8.-), encoded by ERR1022362.contigs.RAST.CDS.4603 or ERR1022362.contigs.RAST.CDS.3474.
- 2 Phosphatidylglycerol (12-methyltridecanoyl, iso-C14) <=> cardiolipin (12-methyl-tridecanoyl, iso-C14) + Glycerol in the cytosol. isotetradecanoyl-cardiolipin synthase (EC 2.7.8.-), encoded by ERR1022362.contigs.RAST.CDS.4603 or ERR1022362.contigs.RAST.CDS.3474.
- 2 Phosphatidylglycerol (13-methyltetradecanoyl, iso-C15) <=> cardiolipin (13-methyl-tetradecanoyl, iso-C15) + Glycerol in the cytosol. isopentadecanoyl-cardiolipin synthase (EC 2.7.8.-), encoded by ERR1022362.contigs.RAST.CDS.3474 or ERR1022362.contigs.RAST.CDS.4603.
- 2 Phosphatidylglycerol (14-methylpentadecanoyl, iso-C16) <=> cardiolipin (14-methyl-pentadecanoyl, iso-C16) + Glycerol in the cytosol. isohexadecanoyl-cardiolipin synthase (EC 2.7.8.-), encoded by ERR1022362.contigs.RAST.CDS.4603 or ERR1022362.contigs.RAST.CDS.3474.
- 2 Phosphatidylglycerol (15-methyl-hexadecanoyl, iso-C17) <=> cardiolipin (15-methyl-hexadecanoyl, iso-C17) + Glycerol in the cytosol. isoheptadecanoyl-cardiolipin synthase (EC 2.7.8.-), encoded by ERR1022362.contigs.RAST.CDS.4603 or ERR1022362.contigs.RAST.CDS.3474.
- ATP + Glycerol => ADP + Glycerol 3-phosphate + H+ in the cytosol. Glycerol Kinase (EC 2.7.1.30), no gene assigned.
- Glycerol 3-phosphate + Octadecanoyl-ACP (n-C18:0ACP) => 1-octadecanoyl-sn-glycerol 3-phosphate + acyl carrier protein in the cytosol. glycerol-3-phosphate acyltransferase (C18:0) (EC 2.3.1.15), no gene assigned.
- 1-octadecanoyl-sn-glycerol 3-phosphate + Stearoyl-CoA (n-C18:0CoA) => CoA + 1,2-dioctadecanoyl-sn-glycerol 3-phosphate in the cytosol. stearoyl-1-acylglycerol-3-phosphate O-acyltransferase (EC 2.3.1.51), encoded by ERR1022362.contigs.RAST.CDS.4157.
- CTP + H+ + 1,2-dioctadecanoyl-sn-glycerol 3-phosphate => CDP-1,2-dioctadecanoylglycerol + Diphosphate in the cytosol. CDP-diacylglycerol synthetase (n-C18:0) (EC 2.7.7.41), encoded by ERR1022362.contigs.RAST.CDS.4632.
- CDP-1,2-dioctadecanoylglycerol + Glycerol 3-phosphate => CMP + H+ + Phosphatidylglycerophosphate (dioctadecanoyl, n-C18:0) in the cytosol. Phosphatidylglycerol synthase (n-C18:0) (EC 2.7.8.5), encoded by ERR1022362.contigs.RAST.CDS.1519.
- H2O + Phosphatidylglycerophosphate (dioctadecanoyl, n-C18:0) => Phosphatidylglycerol (dioctadecanoyl, n-C18:0) + phosphate in the cytosol. phosphatidylglycerol phosphate phosphatase (n-C18:0) (EC 3.1.3.27), encoded by ERR1022362.contigs.RAST.CDS.1517.
- CDP-1,2-dioctadecanoylglycerol + L-serine => CMP + H+ + phosphatidylserine (dioctadecanoyl, n-C18:0) in the cytosol. Phosphatidylserine syntase (n-C18:0) (EC 2.7.8.8), encoded by ERR1022362.contigs.RAST.CDS.4939.
- H+ + phosphatidylserine (dioctadecanoyl, n-C18:0) => CO2 + phosphatidylethanolamine (dioctadecanoyl, n-C18:0) in the cytosol. Phosphatidylserine decarboxylase (n-C18:0) (EC 4.1.1.65), encoded by ERR1022362.contigs.RAST.CDS.4940.
- 1-octadecanoyl-sn-glycerol 3-phosphate + Octadecanoyl-ACP (n-C18:0ACP) => acyl carrier protein + 1,2-dioctadecanoyl-sn-glycerol 3-phosphate in the cytosol. 1-octadecanoyl-sn-glycerol 3-phosphate O-acyltransferase (n-C18:0) (EC 2.3.1.51), encoded by ERR1022362.contigs.RAST.CDS.4157.
- fa12coa,Anteiso-C17:0 CoA Anteisoheptadecanoyl-CoA + Glycerol 3-phosphate => 1-anteisoheptadecanoyl-sn-glycerol 3-phosphate (14-methyl-hexadecanoyl, anteiso-C17) + CoA in the cytosol. anteisoheptadecanoyl-glycerol-3-phosphate O-acyltransferase (EC 2.3.1.15), no gene assigned.
- 1-anteisoheptadecanoyl-sn-glycerol 3-phosphate (14-methyl-hexadecanoyl, anteiso-C17) + fa12coa,Anteiso-C17:0 CoA Anteisoheptadecanoyl-CoA => CoA + 1,2-dianteisoheptadecanoyl-sn-glycerol 3-phosphate (14-methyl-hexadecanoyl, anteiso-C17) in the cytosol. anteisoheptadecanoyl-1-acylglycerol-3-phosphate O-acyltransferase (EC 2.3.1.51), encoded by ERR1022362.contigs.RAST.CDS.4157.
- CTP + H+ + 1,2-dianteisoheptadecanoyl-sn-glycerol 3-phosphate (14-methyl-hexadecanoyl, anteiso-C17) => CDP-1,2-dianteisoheptadecanoylglycerol (14-methyl-hexadecanoyl, anteiso-C17) + Diphosphate in the cytosol. anteisoheptadecanoyl-phosphatidate cytidylyltransferase (EC 2.7.7.41), encoded by ERR1022362.contigs.RAST.CDS.4632.
- CDP-1,2-dianteisoheptadecanoylglycerol (14-methyl-hexadecanoyl, anteiso-C17) + Glycerol 3-phosphate => CMP + H+ + Phosphatidylglycerophosphate (14-methyl-hexadecanoyl, anteiso-C17) in the cytosol. anteisoheptadecanoyl-CDPdiacylglycerolsn-glycerol-3-phosphate 3-phosphatidyltransferase (EC 2.7.8.5), encoded by ERR1022362.contigs.RAST.CDS.1519.
- H2O + Phosphatidylglycerophosphate (14-methyl-hexadecanoyl, anteiso-C17) => Phosphatidylglycerol (14-methyl-hexadecanoyl, anteiso-C17) + phosphate in the cytosol. anteisoheptadecanoyl-Phosphatidylglycerophosphate phosphohydrolase (EC 3.1.3.27), encoded by ERR1022362.contigs.RAST.CDS.1517.
- CDP-1,2-dianteisoheptadecanoylglycerol (14-methyl-hexadecanoyl, anteiso-C17) + L-serine => CMP + H+ + Phosphatidylserine (14-methyl-hexadecanoyl, anteiso-C17) in the cytosol. anteisoheptadecanoyl-CDPdiacylglycerol-serine O-phosphatidyltransferase (EC 2.7.8.8), encoded by ERR1022362.contigs.RAST.CDS.4939.
- H+ + Phosphatidylserine (14-methyl-hexadecanoyl, anteiso-C17) => CO2 + Phosphatidylethanolamine (14-methyl-hexadecanoyl, anteiso-C17) in the cytosol. anteisoheptadecanoyl-phosphatidylserine decarboxylase (EC 4.1.1.65), encoded by ERR1022362.contigs.RAST.CDS.4940.
- Glycerol 3-phosphate + fa11coa, Iso-C17:0 CoA Isoheptadecanoyl-CoA => 1-isoheptadecanoyl-sn-glycerol 3-phosphate (15-methyl-hexadecanoyl, iso-C17) + CoA in the cytosol. isoheptadecanoyl-glycerol-3-phosphate O-acyltransferase (EC 2.3.1.15), no gene assigned.
- 1-isoheptadecanoyl-sn-glycerol 3-phosphate (15-methyl-hexadecanoyl, iso-C17) + fa11coa, Iso-C17:0 CoA Isoheptadecanoyl-CoA => CoA + 1,2-diisoheptadecanoyl-sn-glycerol 3-phosphate (15-methyl-hexadecanoyl, iso-C17) in the cytosol. isoheptadecanoyl-1-acylglycerol-3-phosphate O-acyltransferase (EC 2.3.1.51), encoded by ERR1022362.contigs.RAST.CDS.4157.
- CTP + H+ + 1,2-diisoheptadecanoyl-sn-glycerol 3-phosphate (15-methyl-hexadecanoyl, iso-C17) => CDP-1,2-diisoheptadecanoylglycerol (15-methyl-hexadecanoyl, iso-C17) + Diphosphate in the cytosol. isoheptadecanoyl-phosphatidate cytidylyltransferase (EC 2.7.7.41), encoded by ERR1022362.contigs.RAST.CDS.4632.
- CDP-1,2-diisoheptadecanoylglycerol (15-methyl-hexadecanoyl, iso-C17) + Glycerol 3-phosphate => CMP + H+ + Phosphatidylglycerophosphate (15-methyl-hexadecanoyl, iso-C17) in the cytosol. isoheptadecanoyl-CDPdiacylglycerolsn-glycerol-3-phosphate 3-phosphatidyltransferase (EC 2.7.8.5), encoded by ERR1022362.contigs.RAST.CDS.1519.
- H2O + Phosphatidylglycerophosphate (15-methyl-hexadecanoyl, iso-C17) => Phosphatidylglycerol (15-methyl-hexadecanoyl, iso-C17) + phosphate in the cytosol. isoheptadecanoyl-Phosphatidylglycerophosphate phosphohydrolase (EC 3.1.3.27), encoded by ERR1022362.contigs.RAST.CDS.1517.
- CDP-1,2-diisoheptadecanoylglycerol (15-methyl-hexadecanoyl, iso-C17) + L-serine => CMP + H+ + Phosphatidylserine (15-methyl-hexadecanoyl, iso-C17) in the cytosol. isoheptadecanoyl-CDPdiacylglycerol-serine O-phosphatidyltransferase (EC 2.7.8.8), encoded by ERR1022362.contigs.RAST.CDS.4939.
- H+ + Phosphatidylserine (15-methyl-hexadecanoyl, iso-C17) => CO2 + Phosphatidylethanolamine (15-methyl-hexadecanoyl, iso-C17) in the cytosol. isoheptadecanoyl-phosphatidylserine decarboxylase (EC 4.1.1.65), encoded by ERR1022362.contigs.RAST.CDS.4940.
- CTP + Glycerol 3-phosphate + H+ => CDPglycerol + Diphosphate in the cytosol. glycerol-3-phosphate cytidylyltransferase (EC 2.7.7.39), encoded by ERR1022362.contigs.RAST.CDS.1789.
- Glycerol 3-phosphate + NAD+ <=> Dihydroxyacetone phosphate + H+ + NADH in the cytosol. Glycerol-3-Phosphate Dehydrogenase (NAD) (EC 1.1.1.94), encoded by ERR1022362.contigs.RAST.CDS.1929.
- Dihydroxyacetone phosphate + H2O => glycerone + phosphate in the cytosol. Alkaline Phosphatase (EC 3.1.3.1), encoded by ERR1022362.contigs.RAST.CDS.2637 or ERR1022362.contigs.RAST.CDS.1852.
- Glycerol 3-phosphate + NADP+ => Dihydroxyacetone phosphate + H+ + NADPH in the cytosol. glycerol-3-phosphate dehydrogenase (NADP) (EC 1.1.1.94), encoded by ERR1022362.contigs.RAST.CDS.1929.
- CDP-1,2-didodecanoylglycerol + Glycerol 3-phosphate => CMP + H+ + Phosphatidylglycerophosphate (didodecanoyl, n-C12:0) in the cytosol. Phosphatidylglycerol synthase (n-C12:0) (EC 2.7.8.5), encoded by ERR1022362.contigs.RAST.CDS.1519.
- H2O + Phosphatidylglycerophosphate (didodecanoyl, n-C12:0) => Phosphatidylglycerol (didodecanoyl, n-C12:0) + phosphate in the cytosol. phosphatidylglycerol phosphate phosphatase (n-C14:0) (EC 3.1.3.27), encoded by ERR1022362.contigs.RAST.CDS.1517.
- CDP-1,2-ditetradec-7-enoylglycerol + Glycerol 3-phosphate => CMP + H+ + Phosphatidylglycerophosphate (ditetradec-7-enoyl, n-C14:1) in the cytosol. Phosphatidylglycerol synthase (n-C14:1) (EC 2.7.8.5), encoded by ERR1022362.contigs.RAST.CDS.1519.
- H2O + Phosphatidylglycerophosphate (ditetradec-7-enoyl, n-C14:1) => Phosphatidylglycerol (ditetradec-7-enoyl, n-C14:1) + phosphate in the cytosol. phosphatidylglycerol phosphate phosphatase (n-C14:1) (EC 3.1.3.27), encoded by ERR1022362.contigs.RAST.CDS.1517.
- CDP-1,2-dihexadecanoylglycerol + Glycerol 3-phosphate => CMP + H+ + Phosphatidylglycerophosphate (dihexadecanoyl, n-C16:0) in the cytosol. Phosphatidylglycerol synthase (n-C16:0) (EC 2.7.8.5), encoded by ERR1022362.contigs.RAST.CDS.1519.
- H2O + Phosphatidylglycerophosphate (dihexadecanoyl, n-C16:0) => Phosphatidylglycerol (dihexadecanoyl, n-C16:0) + phosphate in the cytosol. phosphatidylglycerol phosphate phosphatase (n-C16:0) (EC 3.1.3.27), encoded by ERR1022362.contigs.RAST.CDS.1517.
- CDP-1,2-dihexadec-9-enoylglycerol + Glycerol 3-phosphate => CMP + H+ + Phosphatidylglycerophosphate (dihexadec-9-enoyl, n-C16:1) in the cytosol. Phosphatidylglycerol synthase (n-C16:1) (EC 2.7.8.5), encoded by ERR1022362.contigs.RAST.CDS.1519.
- H2O + Phosphatidylglycerophosphate (dihexadec-9-enoyl, n-C16:1) => Phosphatidylglycerol (dihexadec-9-enoyl, n-C16:1) + phosphate in the cytosol. phosphatidylglycerol phosphate phosphatase (n-C16:1) (EC 3.1.3.27), encoded by ERR1022362.contigs.RAST.CDS.1517.
- CDP-1,2-dioctadec-11-enoylglycerol + Glycerol 3-phosphate => CMP + H+ + Phosphatidylglycerophosphate (dioctadec-11-enoyl, n-C18:1) in the cytosol. Phosphatidylglycerol synthase (n-C18:1) (EC 2.7.8.5), encoded by ERR1022362.contigs.RAST.CDS.1519.
- H2O + Phosphatidylglycerophosphate (dioctadec-11-enoyl, n-C18:1) => Phosphatidylglycerol (dioctadec-11-enoyl, n-C18:1) + phosphate in the cytosol. phosphatidylglycerol phosphate phosphatase (n-C18:1) (EC 3.1.3.27), encoded by ERR1022362.contigs.RAST.CDS.1517.
- CDP-1,2-dianteisopentadecanoylglycerol (12-methyl-tetradecanoyl, anteiso-C15) + Glycerol 3-phosphate => CMP + H+ + Phosphatidylglycerophosphate (12-methyl-tetradecanoyl, anteiso-C15) in the cytosol. anteisopentadecanoyl-CDPdiacylglycerolsn-glycerol-3-phosphate 3-phosphatidyltransferase (EC 2.7.8.5), encoded by ERR1022362.contigs.RAST.CDS.1519.
- H2O + Phosphatidylglycerophosphate (12-methyl-tetradecanoyl, anteiso-C15) => Phosphatidylglycerol (12-methyl-tetradecanoyl, anteiso-C15) + phosphate in the cytosol. anteisopentadecanoyl-Phosphatidylglycerophosphate phosphohydrolase (EC 3.1.3.27), encoded by ERR1022362.contigs.RAST.CDS.1517.
- CDP-1,2-diisotetradecanoylglycerol (12-methyl-tridecanoyl, iso-C14) + Glycerol 3-phosphate => CMP + H+ + Phosphatidylglycerophosphate (12-methyltridecanoyl, iso-C14) in the cytosol. isotetradecanoyl-CDPdiacylglycerolsn-glycerol-3-phosphate 3-phosphatidyltransferase (EC 2.7.8.5), encoded by ERR1022362.contigs.RAST.CDS.1519.
- H2O + Phosphatidylglycerophosphate (12-methyltridecanoyl, iso-C14) => Phosphatidylglycerol (12-methyltridecanoyl, iso-C14) + phosphate in the cytosol. isotetradecanoyl-Phosphatidylglycerophosphate phosphohydrolase (EC 3.1.3.27), encoded by ERR1022362.contigs.RAST.CDS.1517.
- CDP-1,2-diisopentadecanoylglycerol (13-methyl-tetradecanoyl, iso-C15) + Glycerol 3-phosphate => CMP + H+ + Phosphatidylglycerophosphate (13-methyltetradecanoyl, iso-C15) in the cytosol. isopentadecanoyl-CDPdiacylglycerolsn-glycerol-3-phosphate 3-phosphatidyltransferase (EC 2.7.8.5), encoded by ERR1022362.contigs.RAST.CDS.1519.
- H2O + Phosphatidylglycerophosphate (13-methyltetradecanoyl, iso-C15) => Phosphatidylglycerol (13-methyltetradecanoyl, iso-C15) + phosphate in the cytosol. isopentadecanoyl-Phosphatidylglycerophosphate phosphohydrolase (EC 3.1.3.27), encoded by ERR1022362.contigs.RAST.CDS.1517.
- CDP-1,2-diisohexadecanoylglycerol (14-methyl-pentadecanoyl, iso-C16) + Glycerol 3-phosphate => CMP + H+ + Phosphatidylglycerophosphate (14-methylpentadecanoyl, iso-C16) in the cytosol. isohexadecanoyl-CDPdiacylglycerolsn-glycerol-3-phosphate 3-phosphatidyltransferase (EC 2.7.8.5), encoded by ERR1022362.contigs.RAST.CDS.1519.
- H2O + Phosphatidylglycerophosphate (14-methylpentadecanoyl, iso-C16) => Phosphatidylglycerol (14-methylpentadecanoyl, iso-C16) + phosphate in the cytosol. isohexadecanoyl-Phosphatidylglycerophosphate phosphohydrolase (EC 3.1.3.27), encoded by ERR1022362.contigs.RAST.CDS.1517.
- CDP-1,2-ditetradecanoylglycerol + L-serine => CMP + H+ + phosphatidylserine (ditetradecanoyl, n-C14:0) in the cytosol. Phosphatidylserine syntase (n-C14:0) (EC 2.7.8.8), encoded by ERR1022362.contigs.RAST.CDS.4939.
- H+ + phosphatidylserine (ditetradecanoyl, n-C14:0) => CO2 + phosphatidylethanolamine (ditetradecanoyl, n-C14:0) in the cytosol. Phosphatidylserine decarboxylase (n-C14:0) (EC 4.1.1.65), encoded by ERR1022362.contigs.RAST.CDS.4940.
- 1-hexadecanoyl-sn-glycerol 3-phosphate + Palmitoyl-CoA (n-C16:0CoA) => CoA + 1,2-dihexadecanoyl-sn-glycerol 3-phosphate in the cytosol. palmitoyl-1-acylglycerol-3-phosphate O-acyltransferase (EC 2.3.1.51), encoded by ERR1022362.contigs.RAST.CDS.4157.
- CTP + H+ + 1,2-dihexadecanoyl-sn-glycerol 3-phosphate => CDP-1,2-dihexadecanoylglycerol + Diphosphate in the cytosol. CDP-diacylglycerol synthetase (n-C16:0) (EC 2.7.7.41), encoded by ERR1022362.contigs.RAST.CDS.4632.
- CDP-1,2-dihexadecanoylglycerol + L-serine => CMP + H+ + phosphatidylserine (dihexadecanoyl, n-C16:0) in the cytosol. Phosphatidylserine syntase (n-C16:0) (EC 2.7.8.8), encoded by ERR1022362.contigs.RAST.CDS.4939.
- H+ + phosphatidylserine (dihexadecanoyl, n-C16:0) => CO2 + phosphatidylethanolamine (dihexadecanoyl, n-C16:0) in the cytosol. Phosphatidylserine decarboxylase (n-C16:0) (EC 4.1.1.65), encoded by ERR1022362.contigs.RAST.CDS.4940.
- 1-isotetradecanoyl-sn-glycerol 3-phosphate (12-methyl-tridecanoyl, iso-C14) + fa1coa,Iso-C14:0 CoA Isotetradecanoyl-CoA => CoA + H+ + 1,2-diisotetradecanoyl-sn-glycerol 3-phosphate (12-methyl-tridecanoyl, iso-C14) in the cytosol. isotetradecanoyl-1-acylglycerol-3-phosphate O-acyltransferase (EC 2.3.1.51), encoded by ERR1022362.contigs.RAST.CDS.4157.
- CTP + H+ + 1,2-diisotetradecanoyl-sn-glycerol 3-phosphate (12-methyl-tridecanoyl, iso-C14) => CDP-1,2-diisotetradecanoylglycerol (12-methyl-tridecanoyl, iso-C14) + Diphosphate in the cytosol. isotetradecanoyl-phosphatidate cytidylyltransferase (EC 2.7.7.41), encoded by ERR1022362.contigs.RAST.CDS.4632.
- CDP-1,2-diisotetradecanoylglycerol (12-methyl-tridecanoyl, iso-C14) + L-serine => CMP + H+ + Phosphatidylserine (12-methyl-tridecanoyl, iso-C14) in the cytosol. isotetradecanoyl-CDPdiacylglycerol-serine O-phosphatidyltransferase (EC 2.7.8.8), encoded by ERR1022362.contigs.RAST.CDS.4939.
- H+ + Phosphatidylserine (12-methyl-tridecanoyl, iso-C14) => CO2 + Phosphatidylethanolamine (12-methyl-tridecanoyl, iso-C14) in the cytosol. isotetradecanoyl-phosphatidylserine decarboxylase (EC 4.1.1.65), encoded by ERR1022362.contigs.RAST.CDS.4940.
- 1-isopentadecanoyl-sn-glycerol 3-phosphate (13-methyl-tetradecanoyl, iso-C15) + fa3coa,Iso-C15:0 CoA Isopentadecanoyl-CoA => CoA + H+ + 1,2-diisopentadecanoyl-sn-glycerol 3-phosphate (13-methyl-tetradecanoyl, iso-C15) in the cytosol. isopentadecanoyl-1-acylglycerol-3-phosphate O-acyltransferase (EC 2.3.1.51), encoded by ERR1022362.contigs.RAST.CDS.4157.
- CTP + H+ + 1,2-diisopentadecanoyl-sn-glycerol 3-phosphate (13-methyl-tetradecanoyl, iso-C15) => CDP-1,2-diisopentadecanoylglycerol (13-methyl-tetradecanoyl, iso-C15) + Diphosphate in the cytosol. isopentadecanoyl-phosphatidate cytidylyltransferase (EC 2.7.7.41), encoded by ERR1022362.contigs.RAST.CDS.4632.
- CDP-1,2-diisopentadecanoylglycerol (13-methyl-tetradecanoyl, iso-C15) + L-serine => CMP + H+ + Phosphatidylserine (13-methyl-tetradecanoyl, iso-C15) in the cytosol. isopentadecanoyl-CDPdiacylglycerol-serine O-phosphatidyltransferase (EC 2.7.8.8), encoded by ERR1022362.contigs.RAST.CDS.4939.
- H+ + Phosphatidylserine (13-methyl-tetradecanoyl, iso-C15) => CO2 + Phosphatidylethanolamine (13-methyl-tetradecanoyl, iso-C15) in the cytosol. isopentadecanoyl-phosphatidylserine decarboxylase (EC 4.1.1.65), encoded by ERR1022362.contigs.RAST.CDS.4940.
- 1-isohexadecanoyl-sn-glycerol 3-phosphate (14-methyl-pentadecanoyl, iso-C16) + fa6coa,Iso-C16:0 CoA Isohexadecanoyl-CoA => CoA + H+ + 1,2-diisohexadecanoyl-sn-glycerol 3-phosphate (14-methyl-pentadecanoyl, iso-C16) in the cytosol. isohexadecanoyl-1-acylglycerol-3-phosphate O-acyltransferase (EC 2.3.1.51), encoded by ERR1022362.contigs.RAST.CDS.4157.
- CTP + H+ + 1,2-diisohexadecanoyl-sn-glycerol 3-phosphate (14-methyl-pentadecanoyl, iso-C16) => CDP-1,2-diisohexadecanoylglycerol (14-methyl-pentadecanoyl, iso-C16) + Diphosphate in the cytosol. isohexadecanoyl-phosphatidate cytidylyltransferase (EC 2.7.7.41), encoded by ERR1022362.contigs.RAST.CDS.4632.
- CDP-1,2-diisohexadecanoylglycerol (14-methyl-pentadecanoyl, iso-C16) + L-serine => CMP + H+ + Phosphatidylserine (14-methyl-pentadecanoyl, iso-C16) in the cytosol. isohexadecanoyl-CDPdiacylglycerol-serine O-phosphatidyltransferase (EC 2.7.8.8), encoded by ERR1022362.contigs.RAST.CDS.4939.
- H+ + Phosphatidylserine (14-methyl-pentadecanoyl, iso-C16) => CO2 + Phosphatidylethanolamine (14-methyl-pentadecanoyl, iso-C16) in the cytosol. isohexadecanoyl-phosphatidylserine decarboxylase (EC 4.1.1.65), encoded by ERR1022362.contigs.RAST.CDS.4940.
- 1-anteisopentadecanoyl-sn-glycerol 3-phosphate (12-methyl-tetradecanoyl, anteiso-C15) + fa4coa,Anteiso-C15:0 CoA Anteisopentadecanoyl-CoA => CoA + H+ + 1,2-dianteisopentadecanoyl-sn-glycerol 3-phosphate (12-methyl-tetradecanoyl, anteiso-C15) in the cytosol. anteisopentadecanoyl-1-acylglycerol-3-phosphate O-acyltransferase (EC 2.3.1.51), encoded by ERR1022362.contigs.RAST.CDS.4157.
- CTP + H+ + 1,2-dianteisopentadecanoyl-sn-glycerol 3-phosphate (12-methyl-tetradecanoyl, anteiso-C15) => CDP-1,2-dianteisopentadecanoylglycerol (12-methyl-tetradecanoyl, anteiso-C15) + Diphosphate in the cytosol. anteisopentadecanoyl-phosphatidate cytidylyltransferase (EC 2.7.7.41), encoded by ERR1022362.contigs.RAST.CDS.4632.
- CDP-1,2-dianteisopentadecanoylglycerol (12-methyl-tetradecanoyl, anteiso-C15) + L-serine => CMP + H+ + Phosphatidylserine (12-methyl-tetradecanoyl, anteiso-C15) in the cytosol. anteisopentadecanoyl-CDPdiacylglycerol-serine O-phosphatidyltransferase (EC 2.7.8.8), encoded by ERR1022362.contigs.RAST.CDS.4939.
- H+ + Phosphatidylserine (12-methyl-tetradecanoyl, anteiso-C15) => CO2 + Phosphatidylethanolamine (12-methyl-tetradecanoyl, anteiso-C15) in the cytosol. anteisopentadecanoyl-phosphatidylserine decarboxylase (EC 4.1.1.65), encoded by ERR1022362.contigs.RAST.CDS.4940.
- CTP + H+ + 1,2-didodecanoyl-sn-glycerol 3-phosphate => CDP-1,2-didodecanoylglycerol + Diphosphate in the cytosol. CDP-diacylglycerol synthetase (n-C12:0) (EC 2.7.7.41), encoded by ERR1022362.contigs.RAST.CDS.4632.
- CDP-1,2-didodecanoylglycerol + L-serine => CMP + H+ + phosphatidylserine (didodecanoyl, n-C12:0) in the cytosol. Phosphatidylserine syntase (n-C12:0) (EC 2.7.8.8), encoded by ERR1022362.contigs.RAST.CDS.4939.
- H+ + phosphatidylserine (didodecanoyl, n-C12:0) => CO2 + phosphatidylethanolamine (didodecanoyl, n-C12:0) in the cytosol. Phosphatidylserine decarboxylase (n-C12:0) (EC 4.1.1.65), encoded by ERR1022362.contigs.RAST.CDS.4940.
- 1-tetradecanoyl-sn-glycerol 3-phosphate + Myristoyl-ACP (n-C14:0ACP) => acyl carrier protein + 1,2-ditetradecanoyl-sn-glycerol 3-phosphate in the cytosol. 1-tetradecanoyl-sn-glycerol 3-phosphate O-acyltransferase (n-C14:0) (EC 2.3.1.51), encoded by ERR1022362.contigs.RAST.CDS.4157.
- 1-tetradec-7-enoyl-sn-glycerol 3-phosphate + cis-tetradec-7-enoyl-[acyl-carrier protein] (n-C14:1) => acyl carrier protein + 1,2-ditetradec-7-enoyl-sn-glycerol 3-phosphate in the cytosol. 1-tetradec-7-enoyl-sn-glycerol 3-phosphate O-acyltransferase (n-C14:1) (EC 2.3.1.51), encoded by ERR1022362.contigs.RAST.CDS.4157.
- CTP + H+ + 1,2-ditetradec-7-enoyl-sn-glycerol 3-phosphate => CDP-1,2-ditetradec-7-enoylglycerol + Diphosphate in the cytosol. CDP-diacylglycerol synthetase (n-C14:1) (EC 2.7.7.41), encoded by ERR1022362.contigs.RAST.CDS.4632.
- CDP-1,2-ditetradec-7-enoylglycerol + L-serine => CMP + H+ + phosphatidylserine (ditetradec-7-enoyl, n-C14:1) in the cytosol. Phosphatidylserine syntase (n-C14:1) (EC 2.7.8.8), encoded by ERR1022362.contigs.RAST.CDS.4939.
- H+ + phosphatidylserine (ditetradec-7-enoyl, n-C14:1) => CO2 + phosphatidylethanolamine (ditetradec-7-enoyl, n-C14:1) in the cytosol. Phosphatidylserine decarboxylase (n-C14:1) (EC 4.1.1.65), encoded by ERR1022362.contigs.RAST.CDS.4940.
- 1-hexadecanoyl-sn-glycerol 3-phosphate + Palmitoyl-ACP (n-C16:0ACP) => acyl carrier protein + 1,2-dihexadecanoyl-sn-glycerol 3-phosphate in the cytosol. 1-hexadecanoyl-sn-glycerol 3-phosphate O-acyltransferase (n-C16:0) (EC 2.3.1.51), encoded by ERR1022362.contigs.RAST.CDS.4157.
- 1-hexadec-9-enoyl-sn-glycerol 3-phosphate + cis-hexadec-9-enoyl-[acyl-carrier protein] (n-C16:1) => acyl carrier protein + 1,2-dihexadec-9-enoyl-sn-glycerol 3-phosphate in the cytosol. 1-hexadec-7-enoyl-sn-glycerol 3-phosphate O-acyltransferase (n-C16:1) (EC 2.3.1.51), encoded by ERR1022362.contigs.RAST.CDS.4157.
- CTP + H+ + 1,2-dihexadec-9-enoyl-sn-glycerol 3-phosphate => CDP-1,2-dihexadec-9-enoylglycerol + Diphosphate in the cytosol. CDP-diacylglycerol synthetase (n-C16:1) (EC 2.7.7.41), encoded by ERR1022362.contigs.RAST.CDS.4632.
- CDP-1,2-dihexadec-9-enoylglycerol + L-serine => CMP + H+ + phosphatidylserine (dihexadec-9-enoyl, n-C16:1) in the cytosol. Phosphatidylserine syntase (n-C16:1) (EC 2.7.8.8), encoded by ERR1022362.contigs.RAST.CDS.4939.
- H+ + phosphatidylserine (dihexadec-9-enoyl, n-C16:1) => CO2 + phosphatidylethanolamine (dihexadec-9enoyl, n-C16:1) in the cytosol. Phosphatidylserine decarboxylase (n-C16:1) (EC 4.1.1.65), encoded by ERR1022362.contigs.RAST.CDS.4940.
- 1-octadec-11-enoyl-sn-glycerol 3-phosphate + cis-octadec-11-enoyl-[acyl-carrier protein] (n-C18:1) => acyl carrier protein + 1,2-dioctadec-11-enoyl-sn-glycerol 3-phosphate in the cytosol. 1-octadec-7-enoyl-sn-glycerol 3-phosphate O-acyltransferase (n-C18:1) (EC 2.3.1.51), encoded by ERR1022362.contigs.RAST.CDS.4157.
- CTP + H+ + 1,2-dioctadec-11-enoyl-sn-glycerol 3-phosphate => CDP-1,2-dioctadec-11-enoylglycerol + Diphosphate in the cytosol. CDP-diacylglycerol synthetase (n-C18:1) (EC 2.7.7.41), encoded by ERR1022362.contigs.RAST.CDS.4632.
- CDP-1,2-dioctadec-11-enoylglycerol + L-serine => CMP + H+ + phosphatidylserine (dioctadec-11-enoyl, n-C18:1) in the cytosol. Phosphatidylserine syntase (n-C18:1) (EC 2.7.8.8), encoded by ERR1022362.contigs.RAST.CDS.4939.
- H+ + phosphatidylserine (dioctadec-11-enoyl, n-C18:1) => CO2 + phosphatidylethanolamine (dioctadec-11-enoyl, n-C18:1) in the cytosol. Phosphatidylserine decarboxylase (n-C18:1) (EC 4.1.1.65), encoded by ERR1022362.contigs.RAST.CDS.4940.
- sn-Glycero-3-phosphocholine + H2O => Choline + Glycerol 3-phosphate + H+ in the cytosol. Glycerophosphodiester Phosphodiesterase (Glycerophosphocholine) (EC 3.1.4.2, 3.1.4.46), encoded by ERR1022362.contigs.RAST.CDS.2820 or ERR1022362.contigs.RAST.CDS.4122 or ERR1022362.contigs.RAST.CDS.3349.
- sn-Glycero-3-phosphoethanolamine + H2O => Ethanolamine + Glycerol 3-phosphate + H+ in the cytosol. Glycerophosphodiester phosphodiesterase (Glycerophosphoethanolamine) (EC 3.1.4.46), encoded by ERR1022362.contigs.RAST.CDS.3349 or ERR1022362.contigs.RAST.CDS.4122 or ERR1022362.contigs.RAST.CDS.2820.
- Glycerophosphoglycerol + H2O => Glycerol 3-phosphate + Glycerol + H+ in the cytosol. Glycerophosphodiester phosphodiesterase (Glycerophosphoglycerol) (EC 3.1.4.46), encoded by ERR1022362.contigs.RAST.CDS.3349 or ERR1022362.contigs.RAST.CDS.2820 or ERR1022362.contigs.RAST.CDS.4122.